Clusters of the STRING functional association network
Organism: Bermanella marisrubri
Each line gives the genes, then the name.

EAT11797.1 (Hypothetical protein); EAT11798.1 (Response regulator); EAT11799.1 (COG1366 Anti-anti-sigma regulatory factor (antagonist of anti-sigma fa); EAT11801.1 (Hypothetical protein); SixA (COG2062 Phosphohistidine phosphatase SixA) -> Mixed, incl. Regulation of signaling, and STAS domain
EAT12142.1 (Hypothetical protein); EAT12143.1 (Hypothetical protein); EAT12144.1 (23S rRNA m1G745 methyltransferase); dapE (Succinyl-diaminopimelate desuccinylase); trmJ-2 (rRNA methyltransferase, TrmH family protein); EAT12147.1 (Hypothetical protein); FabR (COG1309 Transcriptional regulator); EAT12149.1 (Hypothetical protein); EAT12150.1 (Hypothetical protein); dapD (2,3,4,5-tetrahydropyridine-2-carboxylate N-succinyltransferase, putati); EAT12153.1 (COG1393 Arsenate reductase and related proteins, glutaredoxin family); EAT12154.1 (Hypothetical protein) -> Mixed, incl. Diaminopimelate biosynthetic process, and ArsC family
EAT12142.1 (Hypothetical protein); EAT12143.1 (Hypothetical protein); EAT12144.1 (23S rRNA m1G745 methyltransferase); dapE (Succinyl-diaminopimelate desuccinylase); trmJ-2 (rRNA methyltransferase, TrmH family protein) -> Mixed, incl. Peptidase M20, and RNA methyltransferase TrmJ/LasT
EAT12149.1 (Hypothetical protein); EAT12150.1 (Hypothetical protein); dapD (2,3,4,5-tetrahydropyridine-2-carboxylate N-succinyltransferase, putati); EAT12153.1 (COG1393 Arsenate reductase and related proteins, glutaredoxin family); EAT12154.1 (Hypothetical protein) -> Mixed, incl. ArsC family, and Diaminopimelate biosynthetic process
EAT13114.1 (COG0402 Cytosine deaminase and related metal-dependent hydrolases); EAT13229.1 (COG1309 Transcriptional regulator); EAT13230.1 (Hypothetical protein); EAT13231.1 (COG2834 Outer membrane lipoprotein-sorting protein); EAT13232.1 (Hypothetical protein); EAT13233.1 (COG1309 Transcriptional regulator); EAT13234.1 (COG1376 Uncharacterized protein conserved in bacteria); NagZ (Glycoside hydrolase, family 3-like protein); EAT13236.1 (COG0668 Small-conductance mechanosensitive channel); EAT13237.1 (Methylthioadenosine phosphorylase); EAT13343.1 (Hypothetical protein); EAT12125.1 (COG1629 Outer membrane receptor proteins, mostly Fe transport); EAT12189.1 (Predicted signal transduction protein containing a membrane domain, an); EAT12190.1 (COG3245 Cytochrome c5); EAT12191.1 (Oxidoreductase, FAD-binding protein); EAT12192.1 (Alanine racemase-like protein); EAT11768.1 (Hypothetical protein); EAT11821.1 (Hypothetical protein); EAT11822.1 (COG4447 Uncharacterized protein related to plant photosystem II stabil); EAT11823.1 (COG1033 Predicted exporters of the RND superfamily); EAT12618.1 (Hypothetical protein); EAT13623.1 (Membrane protein, putative); EAT13624.1 (Hypothetical protein); EAT13625.1 (Hypothetical protein); EAT13627.1 (ATP-dependent protease, putative); EAT10903.1 (Hypothetical protein); EAT10904.1 (Hypothetical protein); EAT10905.1 (Hypothetical protein); EAT11858.1 (Hypothetical protein); EAT11859.1 (ABC-type dipeptide transport system, periplasmic component); EAT11860.1 (Hypothetical protein); mtnA (Translation initiation factor IF-2B subunit alpha) -> Mixed, incl. Membrane transport protein MMPL domain, and Translation elongation factor activity
EAT13229.1 (COG1309 Transcriptional regulator); EAT13230.1 (Hypothetical protein); EAT13231.1 (COG2834 Outer membrane lipoprotein-sorting protein); EAT13232.1 (Hypothetical protein); EAT13343.1 (Hypothetical protein); EAT12125.1 (COG1629 Outer membrane receptor proteins, mostly Fe transport); EAT12189.1 (Predicted signal transduction protein containing a membrane domain, an); EAT12190.1 (COG3245 Cytochrome c5); EAT12191.1 (Oxidoreductase, FAD-binding protein); EAT12192.1 (Alanine racemase-like protein); EAT11768.1 (Hypothetical protein); EAT11821.1 (Hypothetical protein); EAT11822.1 (COG4447 Uncharacterized protein related to plant photosystem II stabil); EAT11823.1 (COG1033 Predicted exporters of the RND superfamily); EAT12618.1 (Hypothetical protein); EAT13623.1 (Membrane protein, putative); EAT13624.1 (Hypothetical protein); EAT13625.1 (Hypothetical protein); EAT13627.1 (ATP-dependent protease, putative); EAT10903.1 (Hypothetical protein); EAT10904.1 (Hypothetical protein); EAT10905.1 (Hypothetical protein); EAT11858.1 (Hypothetical protein); EAT11859.1 (ABC-type dipeptide transport system, periplasmic component); EAT11860.1 (Hypothetical protein) -> Mixed, incl. Membrane transport protein MMPL domain, and Translation elongation factor activity
EAT13229.1 (COG1309 Transcriptional regulator); EAT13230.1 (Hypothetical protein); EAT13231.1 (COG2834 Outer membrane lipoprotein-sorting protein); EAT13232.1 (Hypothetical protein); EAT13343.1 (Hypothetical protein); EAT12125.1 (COG1629 Outer membrane receptor proteins, mostly Fe transport); EAT11768.1 (Hypothetical protein); EAT11821.1 (Hypothetical protein); EAT11822.1 (COG4447 Uncharacterized protein related to plant photosystem II stabil); EAT11823.1 (COG1033 Predicted exporters of the RND superfamily); EAT12618.1 (Hypothetical protein); EAT10903.1 (Hypothetical protein); EAT10904.1 (Hypothetical protein); EAT10905.1 (Hypothetical protein); EAT11858.1 (Hypothetical protein); EAT11859.1 (ABC-type dipeptide transport system, periplasmic component); EAT11860.1 (Hypothetical protein) -> Mixed, incl. Translation elongation factor activity, and Protein of unknown function DUF1302
EAT13343.1 (Hypothetical protein); EAT12125.1 (COG1629 Outer membrane receptor proteins, mostly Fe transport); EAT11768.1 (Hypothetical protein); EAT11821.1 (Hypothetical protein); EAT11822.1 (COG4447 Uncharacterized protein related to plant photosystem II stabil); EAT11823.1 (COG1033 Predicted exporters of the RND superfamily); EAT12618.1 (Hypothetical protein); EAT11858.1 (Hypothetical protein); EAT11859.1 (ABC-type dipeptide transport system, periplasmic component); EAT11860.1 (Hypothetical protein) -> Mixed, incl. Protein of unknown function DUF1329, and Protein of unknown function (DUF1302)
EAT13343.1 (Hypothetical protein); EAT11821.1 (Hypothetical protein); EAT11822.1 (COG4447 Uncharacterized protein related to plant photosystem II stabil); EAT11823.1 (COG1033 Predicted exporters of the RND superfamily); EAT12618.1 (Hypothetical protein) -> Protein of unknown function DUF1329, and Glucan metabolic process
EAT13229.1 (COG1309 Transcriptional regulator); EAT13230.1 (Hypothetical protein); EAT13231.1 (COG2834 Outer membrane lipoprotein-sorting protein); EAT13232.1 (Hypothetical protein); EAT10903.1 (Hypothetical protein); EAT10904.1 (Hypothetical protein); EAT10905.1 (Hypothetical protein) -> Mixed, incl. Putative outer membrane lipoprotein-sorting protein, and Membrane transport protein MMPL domain
EAT12166.1 (COG2825 Outer membrane protein); lpxD (UDP-3-O-[3-hydroxymyristoyl] glucosamine N-acyltransferase); lpxA (acyl-[acyl-carrier-protein]--UDP-N- acetylglucosam ine O-acyltransfera); lpxB (lipid-A-disaccharide synthase); rnhB (Ribonuclease HII) -> Lipid A biosynthesis, and Protein stabilization
EAT13114.1 (COG0402 Cytosine deaminase and related metal-dependent hydrolases); EAT13233.1 (COG1309 Transcriptional regulator); EAT13234.1 (COG1376 Uncharacterized protein conserved in bacteria); NagZ (Glycoside hydrolase, family 3-like protein); EAT13236.1 (COG0668 Small-conductance mechanosensitive channel); EAT13237.1 (Methylthioadenosine phosphorylase); mtnA (Translation initiation factor IF-2B subunit alpha) -> Mixed, incl. Purine salvage, and Guanine catabolic process
EAT12034.1 (Hypothetical protein); EAT12035.1 (Hypothetical protein); EAT12036.1 (Hypothetical protein); pcm (protein-L-isoaspartate O-methyltransferase); EAT12048.1 (COG2035 Predicted membrane protein) -> Mixed, incl. Undecaprenyl-diphosphatase activity, and Tetratricopeptide repeat
EAT12077.1 (ABC transporter related protein); EAT12078.1 (COG1173 ABC-type dipeptide/oligopeptide/nickel transport systems, perm); EAT12079.1 (COG0601 ABC-type dipeptide/oligopeptide/nickel transport systems, perm); EAT12080.1 (Extracellular solute-binding protein, family 5); EAT12081.1 (Hypothetical protein); EAT12082.1 (GCN5-related N-acetyltransferase); EAT12083.1 (Hypothetical protein); EAT12084.1 (Hypothetical protein); EAT12085.1 (Aminomethyl transferase, putative); EAT12086.1 (Hypothetical protein); EAT12087.1 (Hypothetical protein); tpm (COG0500 SAM-dependent methyltransferases) -> Mixed, incl. Quorum sensing, and Modified amino acid binding
EAT12081.1 (Hypothetical protein); EAT12082.1 (GCN5-related N-acetyltransferase); EAT12083.1 (Hypothetical protein); EAT12084.1 (Hypothetical protein); EAT12085.1 (Aminomethyl transferase, putative); EAT12086.1 (Hypothetical protein) -> Mixed, incl. Modified amino acid binding, and Protein of unknown function DUF4442
EAT12204.1 (Hypothetical protein); EAT12205.1 (Hypothetical protein); EAT12206.1 (Serine protease, trypsin family protein); EAT11793.1 (COG3220 Uncharacterized protein conserved in bacteria); EAT11794.1 (COG3219 Uncharacterized protein conserved in bacteria); EAT10731.1 (Hypothetical protein); EAT10732.1 (COG1254 Acylphosphatases); EAT11171.1 (COG2259 Predicted membrane protein); EAT11172.1 (Hypothetical protein); EAT11173.1 (Hypothetical protein); EAT11174.1 (COG1595 DNA-directed RNA polymerase specialized sigma subunit, sigma24); EAT11175.1 (Transcriptional regulator, ArsR family protein); ArsB (COG0798 Arsenite efflux pump ACR3 and related permeases); ArsJ (Transporter, putative); EAT11179.1 (Hypothetical protein); EAT11180.1 (Hypothetical protein); EAT11186.1 (CinA, C-terminal); EAT11187.1 (Hypothetical protein); EAT11188.1 (COG5184 Alpha-tubulin suppressor and related RCC1 domain-containing pr); EAT11189.1 (Hypothetical protein); EAT13476.1 (Ribonuclease BN); ArsC (COG1393 Arsenate reductase and related proteins, glutaredoxin family); WrbA (Flavodoxin/nitric oxide synthase); EAT13479.1 (Hypothetical protein); EAT13518.1 (Hypothetical protein); EAT13629.1 (Peptidase S8 and S53, subtilisin, kexin, sedolisin); SbcB (COG2925 Exonuclease I); EAT12003.1 (COG0596 Predicted hydrolases or acyltransferases (alpha/beta hydrolase); EAT12004.1 (Hypothetical protein); EAT12949.1 (Hypothetical protein); DndB (Hypothetical protein); DndC (Hypothetical protein); DndD (COG0419 ATPase involved in DNA repair); DndE (Hypothetical protein); EAT12954.1 (Hypothetical protein); DptH (Hypothetical protein); DptG (Hypothetical protein); DptF (Hypothetical protein); EAT12958.1 (Hypothetical protein); EAT12959.1 (Hypothetical protein); EAT12960.1 (Hypothetical protein); EAT12961.1 (Possible protease); EAT12962.1 (Putative rna polymerase sigma-e factor (sigma-24) protein); EAT12963.1 (Hypothetical protein); EAT12302.1 (COG2866 Predicted carboxypeptidase); EAT12347.1 (COG0394 Protein-tyrosine-phosphatase); EAT12415.1 (COG1055 Na+/H+ antiporter NhaD and related arsenite permeases); EAT12417.1 (Invasin domain protein) -> Mostly uncharacterized, incl. Serine-type endopeptidase activity, and Response to arsenic-containing substance
EAT12204.1 (Hypothetical protein); EAT12205.1 (Hypothetical protein); EAT12206.1 (Serine protease, trypsin family protein); EAT11186.1 (CinA, C-terminal); EAT11187.1 (Hypothetical protein); EAT11188.1 (COG5184 Alpha-tubulin suppressor and related RCC1 domain-containing pr); EAT11189.1 (Hypothetical protein); EAT13629.1 (Peptidase S8 and S53, subtilisin, kexin, sedolisin); SbcB (COG2925 Exonuclease I); EAT12003.1 (COG0596 Predicted hydrolases or acyltransferases (alpha/beta hydrolase); EAT12004.1 (Hypothetical protein); EAT12949.1 (Hypothetical protein); DndB (Hypothetical protein); DndC (Hypothetical protein); DndD (COG0419 ATPase involved in DNA repair); DndE (Hypothetical protein); EAT12954.1 (Hypothetical protein); DptH (Hypothetical protein); DptG (Hypothetical protein); DptF (Hypothetical protein); EAT12958.1 (Hypothetical protein); EAT12959.1 (Hypothetical protein); EAT12960.1 (Hypothetical protein); EAT12961.1 (Possible protease); EAT12302.1 (COG2866 Predicted carboxypeptidase) -> Mostly uncharacterized, incl. Subtilase family, and Response to host
SbcB (COG2925 Exonuclease I); EAT12003.1 (COG0596 Predicted hydrolases or acyltransferases (alpha/beta hydrolase); EAT12004.1 (Hypothetical protein); EAT12949.1 (Hypothetical protein); DndB (Hypothetical protein); DndC (Hypothetical protein); DndD (COG0419 ATPase involved in DNA repair); DndE (Hypothetical protein); EAT12954.1 (Hypothetical protein); DptH (Hypothetical protein); DptG (Hypothetical protein); DptF (Hypothetical protein); EAT12958.1 (Hypothetical protein); EAT12959.1 (Hypothetical protein); EAT12960.1 (Hypothetical protein) -> Mostly uncharacterized, incl. Oligoribonuclease, and Domain of unknown function DUF1524
DndB (Hypothetical protein); DndC (Hypothetical protein); DndD (COG0419 ATPase involved in DNA repair); DndE (Hypothetical protein); EAT12954.1 (Hypothetical protein) -> Mixed, incl. Domain of unknown function DUF1524, and Sulfate reduction
DptH (Hypothetical protein); DptG (Hypothetical protein); DptF (Hypothetical protein); EAT12958.1 (Hypothetical protein); EAT12959.1 (Hypothetical protein); EAT12960.1 (Hypothetical protein) -> Mixed, incl. DNA helicase complex, and Nucleoside triphosphate catabolic process
EAT12204.1 (Hypothetical protein); EAT12205.1 (Hypothetical protein); EAT12206.1 (Serine protease, trypsin family protein); EAT11186.1 (CinA, C-terminal); EAT11187.1 (Hypothetical protein); EAT11188.1 (COG5184 Alpha-tubulin suppressor and related RCC1 domain-containing pr); EAT11189.1 (Hypothetical protein); EAT13629.1 (Peptidase S8 and S53, subtilisin, kexin, sedolisin); EAT12961.1 (Possible protease); EAT12302.1 (COG2866 Predicted carboxypeptidase) -> Mixed, incl. Subtilase family, and Response to host
EAT12206.1 (Serine protease, trypsin family protein); EAT11188.1 (COG5184 Alpha-tubulin suppressor and related RCC1 domain-containing pr); EAT13629.1 (Peptidase S8 and S53, subtilisin, kexin, sedolisin); EAT12961.1 (Possible protease); EAT12302.1 (COG2866 Predicted carboxypeptidase) -> Subtilase family, and Response to host
EAT11793.1 (COG3220 Uncharacterized protein conserved in bacteria); EAT11794.1 (COG3219 Uncharacterized protein conserved in bacteria); EAT10731.1 (Hypothetical protein); EAT10732.1 (COG1254 Acylphosphatases); EAT11171.1 (COG2259 Predicted membrane protein); EAT11172.1 (Hypothetical protein); EAT11173.1 (Hypothetical protein); EAT11174.1 (COG1595 DNA-directed RNA polymerase specialized sigma subunit, sigma24); EAT11175.1 (Transcriptional regulator, ArsR family protein); ArsB (COG0798 Arsenite efflux pump ACR3 and related permeases); ArsJ (Transporter, putative); EAT11179.1 (Hypothetical protein); EAT11180.1 (Hypothetical protein); EAT13476.1 (Ribonuclease BN); ArsC (COG1393 Arsenate reductase and related proteins, glutaredoxin family); WrbA (Flavodoxin/nitric oxide synthase); EAT13479.1 (Hypothetical protein); EAT13518.1 (Hypothetical protein); EAT12962.1 (Putative rna polymerase sigma-e factor (sigma-24) protein); EAT12963.1 (Hypothetical protein); EAT12347.1 (COG0394 Protein-tyrosine-phosphatase); EAT12415.1 (COG1055 Na+/H+ antiporter NhaD and related arsenite permeases); EAT12417.1 (Invasin domain protein) -> Mostly uncharacterized, incl. Response to arsenic-containing substance, and RNA polymerase sigma-70 like
EAT11793.1 (COG3220 Uncharacterized protein conserved in bacteria); EAT11794.1 (COG3219 Uncharacterized protein conserved in bacteria); EAT11171.1 (COG2259 Predicted membrane protein); EAT11172.1 (Hypothetical protein); EAT11173.1 (Hypothetical protein); EAT11174.1 (COG1595 DNA-directed RNA polymerase specialized sigma subunit, sigma24); EAT11175.1 (Transcriptional regulator, ArsR family protein); ArsB (COG0798 Arsenite efflux pump ACR3 and related permeases); ArsJ (Transporter, putative); EAT11179.1 (Hypothetical protein); EAT11180.1 (Hypothetical protein); EAT13518.1 (Hypothetical protein); EAT12962.1 (Putative rna polymerase sigma-e factor (sigma-24) protein); EAT12963.1 (Hypothetical protein); EAT12347.1 (COG0394 Protein-tyrosine-phosphatase) -> Mixed, incl. Protein tyrosine phosphatase activity, and RNA polymerase sigma-70 like
EAT11793.1 (COG3220 Uncharacterized protein conserved in bacteria); EAT11794.1 (COG3219 Uncharacterized protein conserved in bacteria); EAT11171.1 (COG2259 Predicted membrane protein); EAT11172.1 (Hypothetical protein); EAT11173.1 (Hypothetical protein); EAT11174.1 (COG1595 DNA-directed RNA polymerase specialized sigma subunit, sigma24); EAT12962.1 (Putative rna polymerase sigma-e factor (sigma-24) protein); EAT12963.1 (Hypothetical protein) -> Mixed, incl. RNA polymerase sigma-70 like, and Xylose isomerase-like superfamily
ychF (GTP-binding protein, HSR1-like); pth (peptidyl-tRNA hydrolase); lolB (Outer membrane lipoprotein LolB precursor); EAT12852.1 (TPR domain protein); prfA (Peptide chain release factor 1); prmC (Modification methylase, HemK family protein) -> Mixed, incl. Methyltransferase HemK-like, and Peptide chain release factor
EAT11175.1 (Transcriptional regulator, ArsR family protein); ArsB (COG0798 Arsenite efflux pump ACR3 and related permeases); ArsJ (Transporter, putative); EAT11179.1 (Hypothetical protein); EAT11180.1 (Hypothetical protein); EAT12347.1 (COG0394 Protein-tyrosine-phosphatase) -> Mixed, incl. Protein tyrosine phosphatase activity, and Alkaline phosphatase PhoX
EAT10731.1 (Hypothetical protein); EAT10732.1 (COG1254 Acylphosphatases); EAT13476.1 (Ribonuclease BN); ArsC (COG1393 Arsenate reductase and related proteins, glutaredoxin family); WrbA (Flavodoxin/nitric oxide synthase); EAT13479.1 (Hypothetical protein) -> Mixed, incl. ArsC family, and Acylphosphatase-like domain superfamily
EAT12615.1 (Hypothetical protein); EAT12616.1 (Hypothetical protein); EAT12617.1 (Hydrolase, TatD family protein); EAT12619.1 (Membrane-bound lytic murein transglycosylase C); EAT12620.1 (Hypothetical protein); EAT12621.1 (Hypothetical protein); EAT11317.1 (Hypothetical protein); EAT11318.1 (Endo/excinuclease amino terminal domain protein); EAT11319.1 (Hypothetical protein); EAT11320.1 (Hypothetical protein); EAT11321.1 (ABC transporter, periplasmic domain); EAT11322.1 (Hypothetical protein) -> Mostly uncharacterized, incl. TatD related DNase, and tRNA (adenine) methyltransferase activity
EAT12615.1 (Hypothetical protein); EAT12616.1 (Hypothetical protein); EAT12617.1 (Hydrolase, TatD family protein); EAT12619.1 (Membrane-bound lytic murein transglycosylase C); EAT12620.1 (Hypothetical protein); EAT12621.1 (Hypothetical protein) -> Mixed, incl. TatD related DNase, and tRNA (adenine) methyltransferase activity
EAT11317.1 (Hypothetical protein); EAT11318.1 (Endo/excinuclease amino terminal domain protein); EAT11319.1 (Hypothetical protein); EAT11320.1 (Hypothetical protein); EAT11321.1 (ABC transporter, periplasmic domain); EAT11322.1 (Hypothetical protein) -> Mixed, incl. GIY-YIG endonuclease, and NADPH-dependent FMN reductase-like
EAT10868.1 (Hypothetical protein); EAT10869.1 (Hypothetical protein); EAT10870.1 (Partition protein A); EAT10871.1 (Chromosome partitioning protein ParB); EAT10872.1 (Hypothetical protein); EAT11012.1 (Hypothetical protein); EAT11013.1 (Hypothetical protein); EAT11014.1 (Putative orphan protein); EAT11015.1 (Putative orphan protein); EAT11016.1 (COG1192 ATPases involved in chromosome partitioning); EAT11017.1 (Hypothetical protein); EAT12581.1 (ParA family protein); EAT12582.1 (Hypothetical protein); EAT12585.1 (Hypothetical protein); EAT12586.1 (Rhodanese-like protein); EAT11236.1 (Hypothetical protein); EAT11237.1 (Putative partition-related protein); EAT11284.1 (Chromosome partitioning protein Spo0J); EAT11285.1 (COG1192 ATPases involved in chromosome partitioning); dnaA (COG0593 ATPase involved in DNA replication initiation); EAT10675.1 (Chromosomal replication initiator protein DnaA); recF (Recombination protein F); Hda (Hypothetical protein); EAT13483.1 (Hypothetical protein); EAT13485.1 (COG3249 Uncharacterized protein conserved in bacteria); EAT13486.1 (Phosphoribosylaminoimidazole synthetase); EAT11944.1 (Hypothetical protein); EAT11945.1 (Hypothetical protein); EAT11946.1 (Hypothetical protein); EAT11947.1 (Hypothetical protein); EAT11948.1 (COG3100 Uncharacterized protein conserved in bacteria); recR (Recombination protein RecR); EAT11951.1 (Hypothetical protein) -> Mostly uncharacterized, incl. Bacterial dnaA  protein, and AAA domain
EAT10868.1 (Hypothetical protein); EAT10869.1 (Hypothetical protein); EAT10870.1 (Partition protein A); EAT10871.1 (Chromosome partitioning protein ParB); EAT10872.1 (Hypothetical protein); EAT11016.1 (COG1192 ATPases involved in chromosome partitioning); EAT12581.1 (ParA family protein); EAT12582.1 (Hypothetical protein); EAT12585.1 (Hypothetical protein); EAT12586.1 (Rhodanese-like protein); EAT11236.1 (Hypothetical protein); EAT11237.1 (Putative partition-related protein); EAT11284.1 (Chromosome partitioning protein Spo0J); EAT11285.1 (COG1192 ATPases involved in chromosome partitioning); dnaA (COG0593 ATPase involved in DNA replication initiation); EAT10675.1 (Chromosomal replication initiator protein DnaA); recF (Recombination protein F); Hda (Hypothetical protein); EAT13483.1 (Hypothetical protein); EAT13485.1 (COG3249 Uncharacterized protein conserved in bacteria); EAT13486.1 (Phosphoribosylaminoimidazole synthetase); EAT11944.1 (Hypothetical protein); EAT11945.1 (Hypothetical protein); EAT11946.1 (Hypothetical protein); EAT11947.1 (Hypothetical protein); EAT11948.1 (COG3100 Uncharacterized protein conserved in bacteria); recR (Recombination protein RecR); EAT11951.1 (Hypothetical protein) -> Mixed, incl. Bacterial dnaA  protein, and AAA domain
EAT10870.1 (Partition protein A); EAT10871.1 (Chromosome partitioning protein ParB); EAT11016.1 (COG1192 ATPases involved in chromosome partitioning); EAT12581.1 (ParA family protein); EAT12582.1 (Hypothetical protein); EAT12585.1 (Hypothetical protein); EAT12586.1 (Rhodanese-like protein); EAT11236.1 (Hypothetical protein); EAT11237.1 (Putative partition-related protein); EAT11284.1 (Chromosome partitioning protein Spo0J); EAT11285.1 (COG1192 ATPases involved in chromosome partitioning); dnaA (COG0593 ATPase involved in DNA replication initiation); EAT10675.1 (Chromosomal replication initiator protein DnaA); recF (Recombination protein F); Hda (Hypothetical protein); EAT13483.1 (Hypothetical protein); EAT13485.1 (COG3249 Uncharacterized protein conserved in bacteria); EAT13486.1 (Phosphoribosylaminoimidazole synthetase) -> Mixed, incl. Bacterial dnaA  protein, and AAA domain
EAT10870.1 (Partition protein A); EAT10871.1 (Chromosome partitioning protein ParB); EAT11016.1 (COG1192 ATPases involved in chromosome partitioning); EAT11236.1 (Hypothetical protein); EAT11237.1 (Putative partition-related protein); EAT11284.1 (Chromosome partitioning protein Spo0J); EAT11285.1 (COG1192 ATPases involved in chromosome partitioning); dnaA (COG0593 ATPase involved in DNA replication initiation); EAT10675.1 (Chromosomal replication initiator protein DnaA); recF (Recombination protein F) -> Mixed, incl. AAA domain, and ParB/Sulfiredoxin
EAT10870.1 (Partition protein A); EAT10871.1 (Chromosome partitioning protein ParB); EAT11016.1 (COG1192 ATPases involved in chromosome partitioning); EAT11284.1 (Chromosome partitioning protein Spo0J); EAT11285.1 (COG1192 ATPases involved in chromosome partitioning) -> ParB/Sulfiredoxin, and AAA domain
EAT11944.1 (Hypothetical protein); EAT11945.1 (Hypothetical protein); EAT11946.1 (Hypothetical protein); EAT11947.1 (Hypothetical protein); EAT11948.1 (COG3100 Uncharacterized protein conserved in bacteria); recR (Recombination protein RecR); EAT11951.1 (Hypothetical protein) -> Mixed, incl. Putative zinc- or iron-chelating domain, and Topoisomerases, DnaG-type primases, OLD family nucleases and RecR proteins
EAT11012.1 (Hypothetical protein); EAT11013.1 (Hypothetical protein); EAT11014.1 (Putative orphan protein); EAT11015.1 (Putative orphan protein); EAT11017.1 (Hypothetical protein) -> Uncharacterized
RluF (Hypothetical protein yjbC); EAT13386.1 (Hypothetical protein); EAT13387.1 (COG0454 Histone acetyltransferase HPA2 and related acetyltransferases); EAT13388.1 (Transcription factor jumonji, jmjC); EAT13390.1 (Sulfatase domain protein); hflD (COG2915 Uncharacterized protein involved in purine metabolism); mnmA (tRNA (5-methylaminomethyl-2-thiouridylate)-methyltransferase); nudJ (Putative Nudix hydrolase); EAT13394.1 (Pseudouridine synthase, Rsu); EAT13395.1 (COG2838 Monomeric isocitrate dehydrogenase); XthA (COG0708 Exonuclease III); EAT13418.1 (Hypothetical protein); EAT10807.1 (COG0708 Exonuclease III); EAT12063.1 (Hypothetical protein); EAT12066.1 (uracil-DNA glycosylase); ung (uracil-DNA glycosylase); EAT11755.1 (Putative Zn-dependent protease, contains TPR repeats); EAT11756.1 (COG0425 Predicted redox protein, regulator of disulfide bond formation); EAT11757.1 (Membrane protein, PerM family protein); EAT11760.1 (Beta-lactamase-like protein); EAT11762.1 (Hypothetical protein); EAT11763.1 (COG0545 FKBP-type peptidyl-prolyl cis-trans isomerases 1); EAT11660.1 (Ferredoxin); EAT13463.1 (COG0670 Integral membrane protein, interacts with FtsH); TusD (COG1553 Uncharacterized conserved protein involved in intracellular su); TusC (DsrF protein); DsrH (DsrH protein); EAT13467.1 (DsrC-like protein); EAT13468.1 (COG0547 Anthranilate phosphoribosyltransferase); EAT13469.1 (Cell developmental protein SirA); TusA (COG0425 Predicted redox protein, regulator of disulfide bond formation); EAT13471.1 (Hypothetical protein); EAT13473.1 (COG0741 Soluble lytic murein transglycosylase and related regulatory p); EAT13474.1 (Cyanobacterial globin family protein); EAT13475.1 (Hypothetical protein); EAT13632.1 (Hypothetical protein); EAT13633.1 (Invasion gene expression up-regulator, SirB); EAT13760.1 (Hypothetical protein); EAT13761.1 (Transcriptional activator HlyU); EAT13762.1 (COG0659 Sulfate permease and related transporters (MFS superfamily)); EAT13763.1 (Hypothetical protein); EAT13764.1 (Hypothetical protein); EAT13765.1 (Hypothetical protein); EAT13781.1 (COG2885 Outer membrane protein and related peptidoglycan-associated (l); rnt (Ribonuclease T); EAT13783.1 (Hypothetical protein); EAT13784.1 (Hypothetical protein) -> Mixed, incl. Sulfur relay system, and Base excision repair
